Phosphonate and phosphinate metabolism - Streptomyces coeruleorubidus
KEGG pathway scoe00440
Organism: Streptomyces coeruleorubidus (Prokaryotes > Bacteria > Actinomycetota > Streptomyces)
The steps and any description are KEGG's general ones. This genome's genes are matched to them by orthology.
Class: Metabolism > Metabolism of other amino acids

[Reactions]
* Demethylphosphinothricin => N-Acetyldemethylphosphinothricin. Demethylphosphinothricin + Acetyl-CoA <=> N-Acetyldemethylphosphinothricin + CoA (R08871, EC 2.3.1.183). Catalysed by phosphinothricin acetyltransferase: CP976_18770.
* L-Phosphinothricin => N-Acetylphosphinothricin. Acetyl-CoA + L-Phosphinothricin <=> CoA + N-Acetylphosphinothricin (R08938, EC 2.3.1.183). Catalysed by phosphinothricin acetyltransferase: CP976_18770.
